formate assimilation into 5,10-methylenetetrahydrofolate

Organism: Zea mays B97
Source: MaizeGDB_E2P2_B97 E2P2 pathway table (computationally predicted pathway/genome database)

Identifier: PWY-1722
Pathway class: C1 Compound Utilization and Assimilation
Linked pathways: an N10-formyltetrahydrofolate -> 5-aminoimidazole ribonucleotide biosynthesis I
Evidence in the reference record: computational

Summary (from the reference record of this pathway):
General Background The transfer of one-carbon units is essential in several pathways of cellular metabolism. In many of these processes, one-carbon transfers are mediated by the coenzyme tetrahydrofolate (THF). Modified derivatives of THF supply the activated one-carbon units required for the biosynthesis of purines, thymidylate, L-methionine, L-histidine, (R)-pantothenate, and formylmethionyl-tRNAfmet. Various catabolic reactions generate specific one-carbon derivatives of THF, which are then interconverted between different oxidation states. The enzymes involved are EC 6.3.4.3, formate—tetrahydrofolate ligase, EC 3.5.4.9, methenyltetrahydrofolate cyclohydrolase, and EC 1.5.1.5, methylenetetrahydrofolate dehydrogenase (NADP+). In many eukaryotes (plants excluded) these three activities are catalyzed by a single trifunctional enzyme known as the C1-THF synthase. In the yeast Saccharomyces cerevisiae it has been shown that two forms of this enzyme exist - a cytosolic enzyme, and a mitochondrial enzyme [PMID 2836393]. About this pathway in methylotrophs Methylotrophic bacteria produce very large amounts of formaldehyde, which serves as a central intermediate in biosynthesis. It has been suggested that the formaldehyde concentration in the cytoplasm of a methylotroph would rise to 100mM in less than 1 minute if formaldehyde consumption would stop [PMID 11073907]. Several different pathways for Formaldehyde Oxidation are known in bacteria, encoded by unrelated or distantly related genes. In a pathway of major importance in methylotrophs, formaldehyde is converted to formate by enzymes that utilize the "archaea-like" cofactor tetrahydromethanopterin (H4MPT) (see formaldehyde oxidation V (H4MPT pathway)). The formate is then directed to the serine cycle for biosynthesis of metabolic building blocks. This pathway is utilized in methylotrophs for the assimilation of the formate into 5,10-methylene-tetrahydrofolate, which is fed to the serine cycle [PMID 14645277]. Note that the tetrahydrofolate-based pathway shown here is a major biosynthetic pathway, while the tetrahydromethanopterin pathway is used mostly for the generation of reducing power and ATP.

Steps:
1. a tetrahydrofolate + ATP + formate <=> an N10-formyltetrahydrofolate + ADP + phosphate (EC 6.3.4.3; FORMATETHFLIG-RXN)
   enzyme: formate--tetrahydrofolate ligase, encoded by Zm00018ab329810
2. an N10-formyltetrahydrofolate + H+ <=> a 5,10-methenyltetrahydrofolate + H2O (EC 3.5.4.9; METHENYLTHFCYCLOHYDRO-RXN)
   enzyme: methenyltetrahydrofolate cyclohydrolase, encoded by Zm00018ab100570, Zm00018ab216420, Zm00018ab371810
3. a 5,10-methenyltetrahydrofolate + NADPH <=> a 5,10-methylenetetrahydrofolate + NADP+ (EC 1.5.1.5; METHYLENETHFDEHYDROG-NADP-RXN)
   enzyme: methylenetetrahydrofolate dehydrogenase (NADP(+)), encoded by Zm00018ab100570, Zm00018ab216420, Zm00018ab371810

Genes (4): Zm00018ab329810, Zm00018ab100570, Zm00018ab216420, Zm00018ab371810
